L-proline degradation into L-glutamate in Aquirufa rosea

Class: Amino-acid degradation. Proteins placed by automatic annotation (unreviewed entries).

Sub-pathway: L-glutamate from L-proline
Step 2 of 2: L-glutamate gamma-semialdehyde dehydrogenase (EC 1.2.1.88). Genes: pruA (ESB04_11440, A0A4Q1BX52)
  L-glutamate 5-semialdehyde + NAD(+) + H2O = L-glutamate + NADH + 2 H(+) [RHEA:30235]
